Organism: Nocardia puris. Proteins placed by automatic annotation (unreviewed entries).

Sub-pathway: spermidine from putrescine
Step 1 of 1: spermidine synthase (EC 2.5.1.16). Genes: speE (DFR74_101478, A0A366E2A8)
  S-adenosyl 3-(methylsulfanyl)propylamine + putrescine = S-methyl-5'-thioadenosine + spermidine + H(+) [RHEA:12721]

Pathway: spermidine biosynthesis (amine and polyamine biosynthesis) in Nocardia puris.
